Organism: Acer truncatum
Source: MapMan bin assignment (PLAZA 5.0)

Genes assigned to this bin (2):
- Atru.chr12.2422
- Atru.chr6.17

MapMan bin: Protein translocation > nucleus > nucleocytoplasmic transport > nuclear pore complex (NPC) > outer ring > scaffold nucleoporin (NUP160)
Identifier: 23.5.1.1.1.1
Parent bin: Protein translocation > nucleus > nucleocytoplasmic transport > nuclear pore complex (NPC) > outer ring
